ZSCAN10: predicted functional interactions
Reactome functional interaction network. Organism: Homo sapiens.

ZSCAN10 has a predicted functional interaction (classifier score) with KLF3 (0.89), ZBTB48 (0.89), ZFP28 (0.91), ZFP37 (0.89), ZFP69B (0.89), ZIM3 (0.89), ZKSCAN7 (0.89), ZNF101 (0.88), ZNF14 (0.89), ZNF142 (0.88), ZNF213 (0.89), ZNF24 (0.89), ZNF254 (0.89), ZNF382 (0.89), ZNF383 (0.89), ZNF429 (0.91), ZNF436 (0.89), ZNF470 (0.90), ZNF473 (0.89), ZNF483 (0.89), ZNF490 (0.89), ZNF534 (0.89), ZNF615 (0.89), ZNF667 (0.89), ZNF681 (0.91), ZNF696 (0.89), ZNF710 (0.89), ZNF787 (0.89), ZNF823 (0.88), ZNF93 (0.89), ZSCAN2 (0.89).